# Peptidoglycan biosynthesis - Methylovorus glucosotrophus
KEGG pathway mei00550
Organism: Methylovorus glucosotrophus (Prokaryotes > Bacteria > Betaproteobacteria > Methylovorus)
Derived from the reference map by orthology, which does not show that the pathway is active here.
Class: Metabolism > Glycan biosynthesis and metabolism

## Reactions
  UDP-N-acetyl-alpha-D-glucosamine => UDP-N-acetyl-3-(1-carboxyvinyl)-D-glucosamine. Phosphoenolpyruvate + UDP-N-acetyl-alpha-D-glucosamine <=> UDP-N-acetyl-3-(1-carboxyvinyl)-D-glucosamine + Orthophosphate (R00660, EC 2.5.1.7). Catalysed by UDP-N-acetylglucosamine 1-carboxyvinyltransferase: Msip34_0264.
  UDP-N-acetyl-3-(1-carboxyvinyl)-D-glucosamine => UDP-N-acetylmuramate. UDP-N-acetylmuramate + NAD+ <=> UDP-N-acetyl-3-(1-carboxyvinyl)-D-glucosamine + NADH + H+ (R03191, EC 1.3.1.98). Catalysed by UDP-N-acetylmuramate dehydrogenase: Msip34_0462.
  UDP-N-acetylmuramate => UDP-N-acetylmuramoyl-L-alanine. ATP + UDP-N-acetylmuramate + L-Alanine <=> ADP + Orthophosphate + UDP-N-acetylmuramoyl-L-alanine (R03193, EC 6.3.2.8). Catalysed by UDP-N-acetylmuramate--alanine ligase: Msip34_0461.
  UDP-N-acetylmuramoyl-L-alanine => UDP-N-acetylmuramoyl-L-alanyl-D-glutamate. ATP + UDP-N-acetylmuramoyl-L-alanine + D-Glutamate <=> ADP + Orthophosphate + UDP-N-acetylmuramoyl-L-alanyl-D-glutamate (R02783, EC 6.3.2.9). Catalysed by UDP-N-acetylmuramoylalanine--D-glutamate ligase: Msip34_0458.
  UDP-N-acetylmuramoyl-L-alanyl-gamma-D-glutamyl-L-lysine + D-Alanyl-D-alanine => UDPMurNAc(oyl-L-Ala-D-gamma-Glu-L-Lys-D-Ala-D-Ala). ATP + UDP-N-acetylmuramoyl-L-alanyl-gamma-D-glutamyl-L-lysine + D-Alanyl-D-alanine <=> ADP + Orthophosphate + UDPMurNAc(oyl-L-Ala-D-gamma-Glu-L-Lys-D-Ala-D-Ala) (R04573, EC 6.3.2.10). Catalysed by UDP-N-acetylmuramoyl-tripeptide--D-alanyl-D-alanine ligase: Msip34_0456.
  UDPMurNAc(oyl-L-Ala-D-gamma-Glu-L-Lys-D-Ala-D-Ala) + di-trans,poly-cis-Undecaprenyl phosphate => MurAc(oyl-L-Ala-D-gamma-Glu-L-Lys-D-Ala-D-Ala)-diphospho-undecaprenol. UDPMurNAc(oyl-L-Ala-D-gamma-Glu-L-Lys-D-Ala-D-Ala) + di-trans,poly-cis-Undecaprenyl phosphate <=> UMP + MurAc(oyl-L-Ala-D-gamma-Glu-L-Lys-D-Ala-D-Ala)-diphospho-undecaprenol (R05629, EC 2.7.8.13). Catalysed by phospho-N-acetylmuramoyl-pentapeptide-transferase: Msip34_0457.
  MurAc(oyl-L-Ala-D-gamma-Glu-L-Lys-D-Ala-D-Ala)-diphospho-undecaprenol => Undecaprenyl-diphospho-N-acetylmuramoyl-(N-acetylglucosamine)-L-alanyl-gamma-D-glutamyl-L-lysyl-D-alanyl-D-alanine. MurAc(oyl-L-Ala-D-gamma-Glu-L-Lys-D-Ala-D-Ala)-diphospho-undecaprenol + UDP-N-acetyl-alpha-D-glucosamine <=> Undecaprenyl-diphospho-N-acetylmuramoyl-(N-acetylglucosamine)-L-alanyl-gamma-D-glutamyl-L-lysyl-D-alanyl-D-alanine + UDP (R05662, EC 2.4.1.227). Catalysed by UDP-N-acetylglucosamine--N-acetylmuramyl-(pentapeptide) pyrophosphoryl-undecaprenol N-acetylglucosamine transferase: Msip34_0460.
  UDP-N-acetylmuramoyl-L-alanyl-D-glutamate => UDP-N-acetylmuramoyl-L-alanyl-gamma-D-glutamyl-meso-2,6-diaminopimelate. ATP + UDP-N-acetylmuramoyl-L-alanyl-D-glutamate + meso-2,6-Diaminoheptanedioate <=> ADP + Orthophosphate + UDP-N-acetylmuramoyl-L-alanyl-gamma-D-glutamyl-meso-2,6-diaminopimelate (R02788, EC 6.3.2.13). Catalysed by UDP-N-acetylmuramoyl-L-alanyl-D-glutamate--2,6-diaminopimelate ligase: Msip34_0455.
  UDP-N-acetylmuramoyl-L-alanyl-gamma-D-glutamyl-meso-2,6-diaminopimelate + D-Alanyl-D-alanine => UDP-N-acetylmuramoyl-L-alanyl-D-glutamyl-6-carboxy-L-lysyl-D-alanyl-D-alanine. ATP + UDP-N-acetylmuramoyl-L-alanyl-gamma-D-glutamyl-meso-2,6-diaminopimelate + D-Alanyl-D-alanine <=> ADP + Orthophosphate + UDP-N-acetylmuramoyl-L-alanyl-D-glutamyl-6-carboxy-L-lysyl-D-alanyl-D-alanine (R04617, EC 6.3.2.10). Catalysed by UDP-N-acetylmuramoyl-tripeptide--D-alanyl-D-alanine ligase: Msip34_0456.
  UDP-N-acetylmuramoyl-L-alanyl-D-glutamyl-6-carboxy-L-lysyl-D-alanyl-D-alanine + di-trans,poly-cis-Undecaprenyl phosphate => Undecaprenyl-diphospho-N-acetylmuramoyl-L-alanyl-D-glutamyl-meso-2,6-diaminopimeloyl-D-alanyl-D-alanine. UDP-N-acetylmuramoyl-L-alanyl-D-glutamyl-6-carboxy-L-lysyl-D-alanyl-D-alanine + di-trans,poly-cis-Undecaprenyl phosphate <=> UMP + Undecaprenyl-diphospho-N-acetylmuramoyl-L-alanyl-D-glutamyl-meso-2,6-diaminopimeloyl-D-alanyl-D-alanine (R05630, EC 2.7.8.13). Catalysed by phospho-N-acetylmuramoyl-pentapeptide-transferase: Msip34_0457.
  Undecaprenyl-diphospho-N-acetylmuramoyl-L-alanyl-D-glutamyl-meso-2,6-diaminopimeloyl-D-alanyl-D-alanine => Undecaprenyl-diphospho-N-acetylmuramoyl-(N-acetylglucosamine)-L-alanyl-D-glutamyl-meso-2,6-diaminopimeloyl-D-alanyl-D-alanine. Undecaprenyl-diphospho-N-acetylmuramoyl-L-alanyl-D-glutamyl-meso-2,6-diaminopimeloyl-D-alanyl-D-alanine + UDP-N-acetyl-alpha-D-glucosamine <=> Undecaprenyl-diphospho-N-acetylmuramoyl-(N-acetylglucosamine)-L-alanyl-D-glutamyl-meso-2,6-diaminopimeloyl-D-alanyl-D-alanine + UDP (R05032, EC 2.4.1.227). Catalysed by UDP-N-acetylglucosamine--N-acetylmuramyl-(pentapeptide) pyrophosphoryl-undecaprenol N-acetylglucosamine transferase: Msip34_0460.
  UDP-N-acetyl-3-(1-carboxyvinyl)-D-glucosamine => UDP-N-acetylmuramate. UDP-N-acetylmuramate + NADP+ <=> UDP-N-acetyl-3-(1-carboxyvinyl)-D-glucosamine + NADPH + H+ (R03192, EC 1.3.1.98). Catalysed by UDP-N-acetylmuramate dehydrogenase: Msip34_0462.
  D-Alanine <=> D-Alanyl-D-alanine. ATP + 2 D-Alanine <=> ADP + Orthophosphate + D-Alanyl-D-alanine (R01150, EC 6.3.2.4). Catalysed by D-alanine-D-alanine ligase: Msip34_0463.
  trans,trans-Farnesyl diphosphate => di-trans,poly-cis-Undecaprenyl diphosphate. trans,trans-Farnesyl diphosphate + 8 Isopentenyl diphosphate <=> di-trans,poly-cis-Undecaprenyl diphosphate + 8 Diphosphate (R06447, EC 2.5.1.31). Catalysed by undecaprenyl diphosphate synthase: Msip34_1407.
  di-trans,poly-cis-Undecaprenyl diphosphate => di-trans,poly-cis-Undecaprenyl phosphate. di-trans,poly-cis-Undecaprenyl diphosphate + H2O <=> di-trans,poly-cis-Undecaprenyl phosphate + Orthophosphate (R05627, EC 3.6.1.27). Catalysed by undecaprenyl-diphosphatase: Msip34_2614; undecaprenyl-diphosphatase: Msip34_1870.

## Other genes on the map
  Msip34_2489: monofunctional biosynthetic peptidoglycan transglycosylase [K03814; EC 2.4.99.28]
  Msip34_2507: penicillin-binding protein, 1A family [K05366; EC 2.4.99.28, 3.4.16.4]
  Msip34_1076: penicillin-binding protein 1C [K05367; EC 2.4.99.28]
  Msip34_2536: penicillin-binding protein 2 [K05515; EC 3.4.16.4]
  Msip34_0454: Peptidoglycan glycosyltransferase [K03587; EC 3.4.16.4]
  Msip34_2539: Beta-lactamase [K07258; EC 3.4.16.4]
  Msip34_0431: D-alanyl-D-alanine carboxypeptidase/D-alanyl-D-alanine-endopeptidase [K07259; EC 3.4.16.4, 3.4.21.-]
